Organism: Thermodesulfovibrio yellowstonii DSM 11347, genome GCF_000020985.1 (Other_Bacteria); 1 of 18 orthologous groups of one pathway present.

- VirD4, Type IV secretion/DNA transfer system ATPase VirD4/TraG/TraD (COG3505): THEYE_RS01460 (WP_012545499.1, 570 aa)
Not found in this genome: VirB1 (COG6031), VirB2 (COG3838), VirB3 (COG3702), VirB4 (COG3451), VirB5 (COG6032), VirB6 (COG3704), VirB7 (COG6033), VirB8 (COG3736), VirB9 (COG3504), VirB10 (COG2948), VirB11 (COG0630), VirD2 (COG3843), VirJ (COG3946), TraF (COG4959), TrbD (COG5268), TrbF (COG3701), TrbL (COG3846)

Pathway or system: Type IV secretion system.
